D-Glutamine and D-glutamate metabolism in Clostridium cf. saccharolyticum K10
Subsystem of Path2Models BMID000000142265, a genome-scale metabolic model of Clostridium cf. saccharolyticum K10. It holds 7 reactions and 9 genes.
The model assigns no subsystems; reactions are grouped by the KEGG pathway of their KEGG reaction, so a group may be only a fragment of its pathway. Arrows are two-way because the pipeline did not curate directions.

reaction | equation | compartment | EC | gene rule | PMID
L-Glutamine amidohydrolase | H2O + L-glutamine zwitterion ⇌ NH4(+) + L-glutamate | intracellular | 1.4.1.13, 1.4.7.1, 3.5.1.2, 3.5.1.38, 4.3.3.6, 6.3.5.4, 6.3.5.5 | CLS_18100 or CLS_13720 or CLS_18950 | -
L-Glutamate:NADP+ oxidoreductase (deaminating) | H2O + NADP(+) + L-glutamate ⇌ H(+) + NH4(+) + 2-oxoglutarate + NADPH | intracellular | 1.4.1.13, 1.4.1.2, 1.4.1.3, 1.4.1.4 | CLS_12990 or CLS_03340 or CLS_18310 | -
L-glutamate:NAD+ oxidoreductase (deaminating) | H2O + NAD(+) + L-glutamate ⇌ H(+) + NADH(2-) + NH4(+) + 2-oxoglutarate | intracellular | 1.4.1.2, 1.4.1.3, 1.4.1.4 | CLS_12990 or CLS_03340 or CLS_18310 | -
D-Glutamine amidohydrolase | NH4(+) + D-glutamate ⇌ D-glutamine + H2O | intracellular | 3.5.1.2, 3.5.1.35, 3.5.1.38 | CLS_18100 | -
glutamate racemase | L-glutamate ⇌ D-glutamate | intracellular | 5.1.1.3 | CLS_35840 | -
UDP-N-acetylmuramoyl-L-alanine:D-glutamate ligase(ADP-forming) | H(+) + ADP + phosphate + UDP-N-acetylmuramoyl-L-alanyl-D-glutamate(4-) ⇌ UDP-N-acetylmuramoyl-L-alaninate(3-) + ATP + D-glutamate | intracellular | 6.3.2.9 | CLS_38100 | -
UDP-N-acetylmuramate:L-alanine ligase (ADP-forming) | H(+) + UDP-N-acetylmuramoyl-L-alaninate(3-) + ADP + phosphate ⇌ ATP + L-alanine zwitterion + UDP-N-acetyl-alpha-D-muramate | intracellular | 6.3.2.8 | CLS_00720 | -